Nitrogen metabolism in Anopheles christyi

Class: Energy metabolism. Proteins placed by automatic annotation (unreviewed entries).

Member: glutamate synthase (NADH) (EC 1.4.1.14). Genes: ACHR005267 (A0A182K3D2)
  2 L-glutamate + NAD(+) = L-glutamine + 2-oxoglutarate + NADH + H(+) [RHEA:13753]
